Starch and sucrose metabolism - Mycobacterium lacus
KEGG pathway mlj00500
Organism: Mycobacterium lacus (Prokaryotes > Bacteria > Actinomycetota > Mycobacterium)
Derived from the reference map by orthology, which does not show that the pathway is active here.
Only part of this genome's gene assignments is listed here.
Class: Metabolism > Carbohydrate metabolism

## Glycogen biosynthesis, glucose-1P => glycogen/starch (module M00854, complete in this genome)
(1) D-Glucose 1-phosphate => UDP-glucose. UTP + D-Glucose 1-phosphate <=> Diphosphate + UDP-glucose (R00289, EC 2.7.7.9). Catalysed by UTP--glucose-1-phosphate uridylyltransferase: galU (MLAC_31710).
(2) UDP-glucose => Amylose. UDP-glucose + Amylose <=> UDP + Amylose (R00292, EC 2.4.1.11). Catalysed by glycogen synthase: MLAC_29650.
(3) From the substrate of step 1: D-Glucose 1-phosphate => ADP-glucose. ATP + D-Glucose 1-phosphate <=> Diphosphate + ADP-glucose (R00948, EC 2.7.7.27). Catalysed by glucose-1-phosphate adenylyltransferase: glgC (MLAC_08420).
(4) ADP-glucose => Amylose. Reaction R02421.
(5) Amylose <=> Starch (R02110, EC 2.4.1.18). Catalysed by 1,4-alpha-glucan branching enzyme: glgB (MLAC_09940); 1,4-alpha-glucan branching enzyme: MLAC_29640.

## Trehalose biosynthesis, D-glucose-1P => trehalose (module M00565, partly present)
(1) D-Glucose 1-phosphate => ADP-glucose. Reaction R00948 (glgC), as in step 3 of module M00854.
(2) ADP-glucose => Amylose. Reaction R02421.
(3) Amylose => Starch. Reaction R02110 (glgB, MLAC_29640), as in step 5 of module M00854.
(4) Starch => Maltodextrin. Starch + n H2O <=> (n+1) Maltodextrin (R11261, EC 3.2.1.68). Catalysed by isoamylase: glgX (MLAC_14440).
(5) Maltodextrin <=> 1-alpha-D-[(1->4)-alpha-D-Glucosyl](n-1)-alpha-D-glucopyranoside (R01824, EC 5.4.99.15). Catalysed by (1->4)-alpha-D-glucan 1-alpha-D-glucosylmutase: treY (MLAC_14430).
(6) 1-alpha-D-[(1->4)-alpha-D-Glucosyl](n-1)-alpha-D-glucopyranoside => alpha,alpha-Trehalose. 1-alpha-D-[(1->4)-alpha-D-Glucosyl](n-1)-alpha-D-glucopyranoside + H2O <=> alpha,alpha-Trehalose + Maltodextrin (R11256, EC 3.2.1.141). Catalysed by maltooligosyltrehalose trehalohydrolase: treZ (MLAC_14420).

## Glycogen degradation, glycogen => glucose-6P (module M00855, partly present)
(1) Starch => D-Glucose 1-phosphate. Starch + Orthophosphate <=> Amylose + D-Glucose 1-phosphate (R02111, EC 2.4.1.1). Catalysed by glycogen phosphorylase: glgP (MLAC_09960); 4-alpha-glucanotransferase: malQ (MLAC_17340).
(2) D-Glucose 1-phosphate <=> D-Glucose 6-phosphate (R08639, EC 5.4.2.2). Catalysed by phosphoglucomutase: pgmA (MLAC_30220).

## Further reactions
D-Glucose => D-Glucose 6-phosphate. ATP + D-Glucose <=> ADP + D-Glucose 6-phosphate (R00299, EC 2.7.1.2). Catalysed by glucokinase: MLAC_35240.
alpha,alpha-Trehalose => D-Glucose. alpha,alpha-Trehalose + H2O <=> 2 D-Glucose (R00010, EC 3.2.1.28). Catalysed by alpha,alpha-trehalase: MLAC_23390; alpha,alpha-trehalase: MLAC_24780.
D-Glucose 6-phosphate <=> D-Fructose 6-phosphate (R00771, EC 5.3.1.9). Catalysed by glucose-6-phosphate isomerase: pgi (MLAC_32120).
UDP-glucose + D-Glucose 6-phosphate => alpha,alpha'-Trehalose 6-phosphate. UDP-glucose + alpha-D-Glucose 6-phosphate <=> UDP + alpha,alpha'-Trehalose 6-phosphate (R02737, EC 2.4.1.15). Catalysed by trehalose 6-phosphate synthase: otsA (MLAC_00470).
alpha,alpha'-Trehalose 6-phosphate => alpha,alpha-Trehalose. alpha,alpha'-Trehalose 6-phosphate + H2O <=> alpha,alpha-Trehalose + Orthophosphate (R02778, EC 3.1.3.12). Catalysed by trehalose 6-phosphate phosphatase: otsB (MLAC_33330).
D-Glucose 1-phosphate + ADP-glucose => alpha-Maltose 1-phosphate. ADP-glucose + D-Glucose 1-phosphate <=> ADP + alpha-Maltose 1-phosphate (R11530, EC 2.4.1.342). Catalysed by alpha-maltose-1-phosphate synthase: glgA (MLAC_08410).
alpha-Maltose 1-phosphate => Amylose. alpha-Maltose 1-phosphate + Amylose(n) <=> Orthophosphate + Amylose(n+2) (R09994, EC 2.4.99.16). Catalysed by starch synthase (maltosyl-transferring): glgE (MLAC_09950).
Cellobiose => D-Glucose. Cellobiose + H2O <=> 2 D-Glucose (R00306, EC 3.2.1.21). Catalysed by beta-glucosidase: bglS (MLAC_40250).
Cellulose => Cellodextrin. Cellulose + H2O <=> Cellulose + Cellodextrin (R11307, EC 3.2.1.4). Catalysed by endoglucanase: celA1 (MLAC_30480).
Cellodextrin => Cellobiose + D-Glucose. Cellodextrin + (n-2) H2O <=> (n-2) D-Glucose + Cellobiose (R02887, EC 3.2.1.21). Catalysed by beta-glucosidase: bglS.
Cellodextrin <=> Cellobiose (R11308, EC 3.2.1.4). Catalysed by endoglucanase: celA1.
Starch <=> Dextrin + Maltose (R02112, EC 3.2.1.1). Catalysed by maltose alpha-D-glucosyltransferase / alpha-amylase: treS (MLAC_41030).
Maltose => D-Glucose. Maltose + H2O <=> 2 D-Glucose (R00028, EC 3.2.1.20). Catalysed by alpha-glucosidase: aglA (MLAC_25540).
Maltose <=> alpha,alpha-Trehalose (R01557, EC 5.4.99.16). Catalysed by maltose alpha-D-glucosyltransferase / alpha-amylase: treS.
Maltose => D-Glucose + Amylose. Amylose + n D-Glucose <=> n Maltose (R05196, EC 2.4.1.25). Catalysed by 4-alpha-glucanotransferase: malQ.
Maltose => alpha-Maltose 1-phosphate. ATP + Maltose <=> ADP + alpha-Maltose 1-phosphate (R09945, EC 2.7.1.175). Catalysed by maltokinase: mak (MLAC_41020).
Maltodextrin => Maltose. Maltodextrin + H2O <=> Maltose (R11262, EC 3.2.1.1). Catalysed by maltose alpha-D-glucosyltransferase / alpha-amylase: treS.
Sucrose => D-Glucose + D-Fructose. Sucrose + H2O <=> D-Fructose + D-Glucose (R00801, EC 3.2.1.20). Catalysed by alpha-glucosidase: aglA.
beta-D-Glucoside => D-Glucose. beta-D-Glucoside + H2O <=> D-Glucose + ROH (R03527, EC 3.2.1.21). Catalysed by beta-glucosidase: bglS.

## Modules complete in this genome
Glycogen biosynthesis, glucose-1P => glycogen/starch (M00854)
